Membrane Lipid Metabolism in Acinetobacter harbinensis HITLi 7
Subsystem of EMBL GEMs Acinetobacter harbinensis HITLi 7, a genome-scale metabolic model of Acinetobacter harbinensis HITLi 7. It holds 43 reactions and 24 genes.
The model file names no subsystems; reactions are grouped by the subsystem or pathway that their identifiers have in BiGG, VMH, KEGG or MetaCyc, so a group may be only a fragment of its pathway.

1. Acyl-CoA dehydrogenase (butanoyl-CoA), EC 1.3.99.3
   Butanoyl-CoA + Flavin adenine dinucleotide oxidized <-> Crotonoyl-CoA + Flavin adenine dinucleotide reduced  (cytosol)
   Genes: WP_039619801.1 or WP_039619897.1 or WP_039620917.1 or WP_039623620.1 or WP_039624156.1 or WP_052251733.1

2. 3-hydroxyacyl-CoA dehydratase (3-hydroxybutanoyl-CoA), EC 4.2.1.55
   (S)-3-Hydroxybutanoyl-CoA <-> Crotonoyl-CoA + H2O  (cytosol)
   Genes: WP_039623068.1 or WP_039623654.1 or WP_039624155.1

3. Acyl-CoA dehydrogenase (hexanoyl-CoA), EC 1.3.99.3
   Flavin adenine dinucleotide oxidized + Hexanoyl-CoA (n-C6:0CoA) <-> Flavin adenine dinucleotide reduced + Trans-Hex-2-enoyl-CoA  (cytosol)
   Genes: WP_039619801.1 or WP_039619897.1 or WP_039620917.1 or WP_039623620.1 or WP_039624156.1 or WP_052251733.1

4. 3-hydroxyacyl-CoA dehydratase (3-hydroxyhexanoyl-CoA), EC 4.2.1.74
   (S)-3-Hydroxyhexanoyl-CoA <-> H2O + Trans-Hex-2-enoyl-CoA  (cytosol)
   Genes: WP_039623068.1 or WP_039623654.1 or WP_039624155.1

5. Acyl-CoA dehydrogenase (octanoyl-CoA), EC 1.3.99.3
   Flavin adenine dinucleotide oxidized + Octanoyl-CoA (n-C8:0CoA) <-> Flavin adenine dinucleotide reduced + Trans-Oct-2-enoyl-CoA  (cytosol)
   Genes: WP_039619801.1 or WP_039619897.1 or WP_039620917.1 or WP_039623620.1 or WP_052251733.1

6. 3-hydroxyacyl-CoA dehydratase (3-hydroxyoctanoyl-CoA), EC 4.2.1.74
   (S)-3-Hydroxyoctanoyl-CoA <-> H2O + Trans-Oct-2-enoyl-CoA  (cytosol)
   Genes: WP_039623068.1 or WP_039623654.1 or WP_039624155.1

7. Acyl-CoA dehydrogenase (dodecanoyl-CoA), EC 1.3.99.3
   Dodecanoyl-CoA (n-C12:0CoA) + Flavin adenine dinucleotide oxidized -> Trans-Dodec-2-enoyl-CoA + Flavin adenine dinucleotide reduced  (cytosol)
   Genes: WP_039619801.1 or WP_039619897.1 or WP_039620917.1 or WP_039623620.1 or WP_052251733.1

8. 3-hydroxyacyl-CoA dehydratase (3-hydroxydodecanoyl-CoA), EC 4.2.1.74
   (S)-3-Hydroxydodecanoyl-CoA <-> Trans-Dodec-2-enoyl-CoA + H2O  (cytosol)
   Genes: WP_039623068.1 or WP_039624155.1

9. Acyl-CoA dehydrogenase (tetradecanoyl-CoA), EC 1.3.99.3
   Flavin adenine dinucleotide oxidized + Tetradecanoyl-CoA (n-C14:0CoA) <-> Flavin adenine dinucleotide reduced + Trans-Tetradec-2-enoyl-CoA  (cytosol)
   Genes: WP_039619801.1 or WP_039619897.1 or WP_039620917.1 or WP_039623620.1 or WP_052251733.1

10. 3-cis-2-trans-enoyl-CoA isomerase, EC 5.3.3.8
   Tetradecenoyl-CoA (n-C14:1CoA) <-> Trans-Tetradec-2-enoyl-CoA  (cytosol)
   Genes: WP_039623068.1 or WP_039623364.1

11. 3-hydroxyacyl-CoA dehydratase (3-hydroxytetradecanoyl-CoA), EC 4.2.1.74
   (S)-3-Hydroxytetradecanoyl-CoA <-> H2O + Trans-Tetradec-2-enoyl-CoA  (cytosol)
   Genes: WP_039623068.1 or WP_039623654.1 or WP_039624155.1

12. Acyl-CoA dehydrogenase (octadecanoyl-CoA)
   Flavin adenine dinucleotide oxidized + Stearoyl-CoA (n-C18:0CoA) <-> Flavin adenine dinucleotide reduced + Trans-Octadec-2-enoyl-CoA  (cytosol)
   Genes: WP_039619801.1 or WP_039619897.1 or WP_039620917.1 or WP_039623620.1 or WP_052251733.1

13. 3-cis-2-trans-enoyl-CoA isomerase, EC 5.3.3.8
   Octadecenoyl-CoA (n-C18:1CoA) <-> Trans-Octadec-2-enoyl-CoA  (cytosol)
   Genes: WP_039623068.1 or WP_039623364.1

14. 3-hydroxyacyl-CoA dehydratase (3-hydroxyoctadecanoyl-CoA), EC 4.2.1.134
   (S)-3-Hydroxyoctadecanoyl-CoA <-> H2O + Trans-Octadec-2-enoyl-CoA  (cytosol)
   Genes: WP_039623068.1

15. 3-cis-2-trans-enoyl-CoA isomerase, EC 5.3.3.8
   Hexadecenoyl-CoA (n-C16:1CoA) <-> Trans-Hexadec-2-enoyl-CoA  (cytosol)
   Genes: WP_039623068.1 or WP_039623364.1

16. Acyl-CoA dehydrogenase (hexadecanoyl-CoA), EC 1.3.99.3
   Flavin adenine dinucleotide oxidized + Palmitoyl-CoA (n-C16:0CoA) <-> Flavin adenine dinucleotide reduced + Trans-Hexadec-2-enoyl-CoA  (cytosol)
   Genes: WP_039619801.1 or WP_039619897.1 or WP_039620917.1 or WP_039623620.1 or WP_052251733.1

17. 3-hydroxyacyl-CoA dehydratase (3-hydroxyhexadecanoyl-CoA), EC 4.2.1.74
   (S)-3-Hydroxyhexadecanoyl-CoA <-> H2O + Trans-Hexadec-2-enoyl-CoA  (cytosol)
   Genes: WP_039623068.1 or WP_039623654.1 or WP_039624155.1

18. 3-hydroxyacyl-CoA dehydratase (3-hydroxydecanoyl-CoA), EC 4.2.1.74
   (S)-3-Hydroxydecanoyl-CoA <-> Trans-Dec-2-enoyl-CoA + H2O  (cytosol)
   Genes: WP_039623068.1 or WP_039623654.1 or WP_039624155.1

19. Acyl-CoA dehydrogenase (decanoyl-CoA), EC 1.3.99.3
   Decanoyl-CoA (n-C10:0CoA) + Flavin adenine dinucleotide oxidized <-> Trans-Dec-2-enoyl-CoA + Flavin adenine dinucleotide reduced  (cytosol)
   Genes: WP_039619801.1 or WP_039619897.1 or WP_039620917.1 or WP_039623620.1 or WP_052251733.1

20. 3-hydroxyacyl-CoA dehydrogenase (acetoacetyl-CoA), EC 1.1.1.35
   (S)-3-Hydroxybutanoyl-CoA + Nicotinamide adenine dinucleotide -> Acetoacetyl-CoA + H+ + Nicotinamide adenine dinucleotide - reduced  (cytosol)
   Genes: WP_039622553.1 or WP_039623364.1

21. Acetyl-CoA C-acetyltransferase, EC 2.3.1.9
   2 Acetyl-CoA <-> Acetoacetyl-CoA + Coenzyme A  (cytosol)
   Genes: WP_039620123.1 or WP_039622622.1 or WP_039623565.1

22. 3-ketoacyl-CoA thiolase, EC 2.3.1.9
   Acetoacetyl-CoA + Coenzyme A -> 2 Acetyl-CoA  (cytosol)
   Genes: WP_039620123.1 or WP_039622622.1 or WP_039623555.1

23. Acetyl-CoA C-acyltransferase (butanoyl-CoA) (r), EC 2.3.1.9
   Acetyl-CoA + Butanoyl-CoA <-> 3-Oxohexanoyl-CoA + Coenzyme A  (cytosol)
   Genes: WP_039620123.1 or WP_039622622.1 or WP_039623565.1

24. Acetyl-CoA C-acyltransferase (hexanoyl-CoA) (r), EC 2.3.1.9
   Acetyl-CoA + Hexanoyl-CoA (n-C6:0CoA) <-> 3-Oxooctanoyl-CoA + Coenzyme A  (cytosol)
   Genes: WP_039620123.1 or WP_039622622.1 or WP_039623565.1

25. Acetyl-CoA C-acyltransferase (octanoyl-CoA) (r), EC 2.3.1.9
   Acetyl-CoA + Octanoyl-CoA (n-C8:0CoA) <-> 3-Oxodecanoyl-CoA + Coenzyme A  (cytosol)
   Genes: WP_039620123.1 or WP_039622622.1 or WP_039623565.1

26. Acetyl-CoA C-acyltransferase (dodecanoyl-CoA) (r), EC 2.3.1.9
   Acetyl-CoA + Dodecanoyl-CoA (n-C12:0CoA) <-> 3-Oxotetradecanoyl-CoA + Coenzyme A  (cytosol)
   Genes: WP_039620123.1 or WP_039622622.1 or WP_039623565.1

27. Acetyl-CoA C-acyltransferase (tetradecanoyl-CoA) (r), EC 2.3.1.9
   Acetyl-CoA + Tetradecanoyl-CoA (n-C14:0CoA) <-> 3-Oxohexadecanoyl-CoA + Coenzyme A  (cytosol)
   Genes: WP_039620123.1 or WP_039622622.1 or WP_039623565.1

28. Acetyl-CoA acyltransferase (hexadecanoyl-CoA), (r)
   3-Oxooctadecanoyl-CoA + Coenzyme A <-> Acetyl-CoA + Palmitoyl-CoA (n-C16:0CoA)  (cytosol)
   Genes: WP_039620123.1 or WP_039622622.1 or WP_039623565.1

29. Acetyl-CoA carboxylase, EC 6.4.1.2
   Acetyl-CoA + ATP + Bicarbonate -> ADP + H+ + Malonyl-CoA + Phosphate  (cytosol)
   Genes: WP_039621179.1 and WP_039622398.1 and WP_039622401.1 and WP_039623604.1

30. Malonyl-CoA-ACP transacylase, EC 2.3.1.86
   Acyl carrier protein + Malonyl-CoA <-> Coenzyme A + Malonyl-[acyl-carrier protein]  (cytosol)
   Genes: WP_039621295.1 or (WP_039621295.1 and WP_039621299.1)

31. Beta-ketoacyl-ACP synthase, EC 2.3.1.86
   Acetyl-ACP + H+ + Malonyl-[acyl-carrier protein] -> Acyl carrier protein + Acetoacetyl-ACP + CO2  (cytosol)
   Genes: WP_039622713.1 or WP_039623496.1

32. Acetyl-CoA ACP transacylase, EC 2.3.1.86
   Acyl carrier protein + Acetyl-CoA <-> Acetyl-ACP + Coenzyme A  (cytosol)
   Genes: WP_039622713.1 or WP_039623496.1

33. Beta-ketoacyl-ACP synthase (2), EC 2.3.1.180
   Acetyl-CoA + H+ + Malonyl-[acyl-carrier protein] -> Acetoacetyl-ACP + CO2 + Coenzyme A  (cytosol)
   Genes: WP_039622713.1

34. 3-hydroxy-myristoyl-ACP synthesis
   Dodecanoyl-ACP (n-C12:0ACP) + 2 H+ + Malonyl-[acyl-carrier protein] + Nicotinamide adenine dinucleotide phosphate - reduced -> (R)-3-Hydroxytetradecanoyl-[acyl-carrier protein] + Acyl carrier protein + CO2 + Nicotinamide adenine dinucleotide phosphate  (cytosol)
   Genes: WP_039621297.1 and WP_039623496.1

35. Malonyl-ACP decarboxylase, EC 4.1.1.87
   H+ + Malonyl-[acyl-carrier protein] -> Acetyl-ACP + CO2  (cytosol)
   Genes: WP_039622713.1 or WP_039623496.1

36. 3-hydroxyacyl-CoA dehydrogenase (3-oxohexanoyl-CoA), EC 1.1.1.35
   (S)-3-Hydroxyhexanoyl-CoA + Nicotinamide adenine dinucleotide -> 3-Oxohexanoyl-CoA + H+ + Nicotinamide adenine dinucleotide - reduced  (cytosol)
   Genes: WP_039622553.1 or WP_039623364.1

37. 3-hydroxyacyl-CoA dehydrogenase (3-oxooctanoyl-CoA), EC 1.1.1.35
   (S)-3-Hydroxyoctanoyl-CoA + Nicotinamide adenine dinucleotide -> 3-Oxooctanoyl-CoA + H+ + Nicotinamide adenine dinucleotide - reduced  (cytosol)
   Genes: WP_039622553.1 or WP_039623364.1

38. 3-hydroxyacyl-CoA dehydrogenase (3-oxodecanoyl-CoA), EC 1.1.1.35
   (S)-3-Hydroxydecanoyl-CoA + Nicotinamide adenine dinucleotide -> 3-Oxodecanoyl-CoA + H+ + Nicotinamide adenine dinucleotide - reduced  (cytosol)
   Genes: WP_039622553.1 or WP_039623364.1

39. 3-hydroxyacyl-CoA dehydrogenase (3-oxododecanoyl-CoA), EC 1.1.1.35
   (S)-3-Hydroxydodecanoyl-CoA + Nicotinamide adenine dinucleotide -> 3-Oxododecanoyl-CoA + H+ + Nicotinamide adenine dinucleotide - reduced  (cytosol)
   Genes: WP_039622553.1 or WP_039623364.1

40. Acetyl-CoA C-acyltransferase (decanoyl-CoA) (r), EC 2.3.1.9
   3-Oxododecanoyl-CoA + Coenzyme A -> Acetyl-CoA + Decanoyl-CoA (n-C10:0CoA)  (cytosol)
   Genes: WP_039620123.1 or WP_039622622.1 or WP_039623565.1

41. 3-hydroxyacyl-CoA dehydrogenase (3-oxotetradecanoyl-CoA), EC 1.1.1.35
   (S)-3-Hydroxytetradecanoyl-CoA + Nicotinamide adenine dinucleotide -> 3-Oxotetradecanoyl-CoA + H+ + Nicotinamide adenine dinucleotide - reduced  (cytosol)
   Genes: WP_039622553.1 or WP_039623364.1

42. 3-hydroxyacyl-CoA dehydrogenase (3-oxohexadecanoyl-CoA), EC 1.1.1.35
   (S)-3-Hydroxyhexadecanoyl-CoA + Nicotinamide adenine dinucleotide -> 3-Oxohexadecanoyl-CoA + H+ + Nicotinamide adenine dinucleotide - reduced  (cytosol)
   Genes: WP_039622553.1 or WP_039623364.1

43. 3-hydroxyacyl-CoA dehydrogenase (3-oxooctadecanoyl-CoA), EC 1.1.1.35
   (S)-3-Hydroxyoctadecanoyl-CoA + Nicotinamide adenine dinucleotide -> 3-Oxooctadecanoyl-CoA + H+ + Nicotinamide adenine dinucleotide - reduced  (cytosol)
   Genes: WP_039623364.1